S-adenosyl-L-methionine biosynthesis in Staphylococcus intermedius NCTC 11048

Class: Amino-acid biosynthesis. Proteins placed by automatic annotation (unreviewed entries).

Sub-pathway: S-adenosyl-L-methionine from L-methionine
Step 1 of 1: methionine adenosyltransferase (EC 2.5.1.6). Genes: metK (NCTC11048_01453, A0A380G5I8)
  L-methionine + ATP + H2O = S-adenosyl-L-methionine + phosphate + diphosphate [RHEA:21080]
